IMP biosynthesis via salvage pathway in Eubacterium coprostanoligenes

Class: Purine metabolism. Proteins placed by automatic annotation (unreviewed entries).

Sub-pathway: IMP from hypoxanthine
Step 1 of 1: hypoxanthine phosphoribosyltransferase (EC 2.4.2.8). Genes: SAMN02745114_01133 (A0A1T4M5K9)
  GMP + diphosphate = guanine + 5-phospho-alpha-D-ribose 1-diphosphate [RHEA:25424]
  IMP + diphosphate = hypoxanthine + 5-phospho-alpha-D-ribose 1-diphosphate [RHEA:17973]
